Organism: Corynebacterium bovis. Proteins placed by automatic annotation (unreviewed entries).

Sub-pathway: L-tryptophan from chorismate
Step 2 of 5: anthranilate phosphoribosyltransferase (EC 2.4.2.18). Genes: trpD (CXF42_04165, A0A3R8PHB5)
  N-(5-phospho-beta-D-ribosyl)anthranilate + diphosphate = 5-phospho-alpha-D-ribose 1-diphosphate + anthranilate [RHEA:11768]
Step 4 of 5: indole-3-glycerol-phosphate synthase (EC 4.1.1.48). Genes: trpC (CXF42_02955, A0A3R8QMI1)
  1-(2-carboxyphenylamino)-1-deoxy-D-ribulose 5-phosphate + H(+) = (1S,2R)-1-C-(indol-3-yl)glycerol 3-phosphate + CO2 + H2O [RHEA:23476]
Step 5 of 5: tryptophan synthase (EC 4.2.1.20). Genes: trpB (CXF42_02960, A0A3R8PG46), trpA (CXF42_02965, A0A3R8QRM1)
  (1S,2R)-1-C-(indol-3-yl)glycerol 3-phosphate + L-serine = D-glyceraldehyde 3-phosphate + L-tryptophan + H2O [RHEA:10532]

Pathway: L-tryptophan biosynthesis (amino-acid biosynthesis) in Corynebacterium bovis.
